GMP biosynthesis in Desulfoscipio geothermicus DSM 3669

Class: Purine metabolism. Proteins placed by automatic annotation (unreviewed entries).

Sub-pathway: GMP from XMP (L-Gln route)
Step 1 of 1: GMP synthase (glutamine-hydrolyzing) (EC 6.3.5.2). Genes: guaA (SAMN05660706_102137, A0A1I6CVG8)
  XMP + L-glutamine + ATP + H2O = GMP + L-glutamate + AMP + diphosphate + 2 H(+) [RHEA:11680]
